ADP-L-glycero-beta-D-manno-heptose biosynthesis in Sutterella wadsworthensis 2_1_59BFAA

Class: Nucleotide-sugar biosynthesis. Proteins placed by automatic annotation (unreviewed entries).

Sub-pathway: ADP-L-glycero-beta-D-manno-heptose from D-glycero-beta-D-manno-heptose 7-phosphate
Step 4 of 4: ADP-glyceromanno-heptose 6-epimerase (EC 5.1.3.20). Genes: hldD (HMPREF9465_00519, K1JW61)
  ADP-D-glycero-beta-D-manno-heptose = ADP-L-glycero-beta-D-manno-heptose [RHEA:17577]
